One subsystem of Candida_intermedia (sint-GEM), a genome-scale metabolic model of Sungouiella intermedia: 15 reactions and 11 genes.

- 2 acetyl-CoA ⇌ acetoacetyl-CoA + CoA in the cytoplasm. acetyl-CoA C-acetyltransferase (EC 2.3.1.9), encoded by YPL028W.
- 2 acetyl-CoA ⇌ acetoacetyl-CoA + CoA in the mitochondrion. acetyl-CoA C-acetyltransferase (EC 2.3.1.9), encoded by YPL028W.
- acetaldehyde + H2O + NAD → acetate + 2 H+ + NADH in the mitochondrion. aldehyde dehydrogenase (acetylaldehyde, NAD) (EC 1.2.1.5), encoded by YER073W. PMID 15256563.
- acetaldehyde + H2O + NADP(+) → acetate + 2 H+ + NADPH in the mitochondrion. aldehyde dehydrogenase (acetylaldehyde, NADP) (EC 1.2.1.5), encoded by YER073W. PMID 15256563.
- H2O + indol-3-ylacetaldehyde + NAD → 2 H+ + indole-3-acetate + NADH in the mitochondrion. aldehyde dehydrogenase (indole-3-acetaldehyde, NAD) (EC 1.2.1.5), encoded by YER073W.
- H2O + indol-3-ylacetaldehyde + NADP(+) → 2 H+ + indole-3-acetate + NADPH in the mitochondrion. aldehyde dehydrogenase (indole-3-acetaldehyde, NADP) (EC 1.2.1.5), encoded by YER073W. PMID 9675847.
- 4-aminobutanal + H2O + NAD → gamma-aminobutyrate + 2 H+ + NADH in the mitochondrion. Aminobutyraldehyde dehydrogenase (EC 1.2.1.5), encoded by YER073W.
- H+ + L-allysine + L-glutamate + NADPH → H2O + L-saccharopine + NADP(+) in the cytoplasm. saccharopine dehydrogenase (NADP, L-glutamate forming) (EC 1.5.1.10), encoded by YNR050C. PMID 3123231.
- H2O + L-saccharopine + NAD → 2-oxoglutarate + H+ + L-lysine + NADH in the cytoplasm. saccharopine dehydrogenase (NAD, L-lysine forming) (EC 1.5.1.7), encoded by YIR034C. PMID 3928261.
- acetaldehyde + H2O + NADP(+) → acetate + 2 H+ + NADPH in the cytoplasm. aldehyde dehydrogenase (acetaldehyde, NADP) (EC 1.2.1.4), encoded by YER073W. PMID 15256563.
- H2O + indol-3-ylacetaldehyde + NADP(+) → 2 H+ + indole-3-acetate + NADPH in the cytoplasm. aldehyde dehydrogenase (indole-3-acetaldehyde, NADP) (EC 1.2.1.4), encoded by YER073W.
- H2O + NADP(+) + succinic semialdehyde → 2 H+ + NADPH + succinate in the cytoplasm. succinate-semialdehyde dehydrogenase (NADP) (EC 1.2.1.16), encoded by YBR006W or YBR006W. PMID 11031268.
- dihydrolipoamide + NAD → H+ + lipoamide + NADH in the mitochondrion. glycine-cleavage complex (lipoamide) (EC 1.2.4.2, 1.4.4.2, 1.8.1.4, 2.1.2.10, 2.3.1.61), encoded by (YAL044C and YDR019C and YFL018C and YMR189W) or (YDR148C and YFL018C and YIL125W).
- 2-oxoglutarate + H+ + lipoamide → CO2 + S(8)-succinyldihydrolipoamide in the mitochondrion. oxoglutarate dehydrogenase (lipoamide) (EC 1.2.4.2, 1.8.1.4, 2.3.1.61), encoded by YDR148C and YFL018C and YIL125W. PMID 10224250.
- CoA + S(8)-succinyldihydrolipoamide → dihydrolipoamide + succinyl-CoA in the mitochondrion. oxoglutarate dehydrogenase (dihydrolipoamide S-succinyltransferase) (EC 1.2.4.2, 1.8.1.4, 2.3.1.61), encoded by YDR148C and YFL018C and YIL125W. PMID 2178788.

Genes: YPL028W, YER073W, YAL044C, YDR019C, YFL018C, YMR189W, YDR148C, YIL125W, YIR034C, YNR050C, YBR006W

Subsystem: Lysine degradation